Lipid IV(A) biosynthesis in Paracidovorax anthurii

Class: Glycolipid biosynthesis. Proteins placed by automatic annotation (unreviewed entries).

Sub-pathway: lipid IV(A) from (3R)-3-hydroxytetradecanoyl-[acyl-carrier-protein] and UDP-N-acetyl-alpha-D-glucosamine
Step 1 of 6: acyl-[acyl-carrier-protein]--UDP-N-acetylglucosamine O-acyltransferase (EC 2.3.1.129). Genes: lpxA (AX018_100445, A0A328ZLP2)
  a (3R)-hydroxyacyl-[ACP] + UDP-N-acetyl-alpha-D-glucosamine = a UDP-3-O-[(3R)-3-hydroxyacyl]-N-acetyl-alpha-D-glucosamine + holo-[ACP] [RHEA:67812]
Step 2 of 6: UDP-3-O-acyl-N-acetylglucosamine deacetylase (EC 3.5.1.108). Genes: lpxC (AX018_100386, A0A328ZKG4)
  a UDP-3-O-[(3R)-3-hydroxyacyl]-N-acetyl-alpha-D-glucosamine + H2O = a UDP-3-O-[(3R)-3-hydroxyacyl]-alpha-D-glucosamine + acetate [RHEA:67816]
Step 4 of 6: UDP-2,3-diacylglucosamine diphosphatase (EC 3.6.1.54). Genes: lpxH (AX018_1002164, A0A328ZME9)
  UDP-2-N,3-O-bis[(3R)-3-hydroxytetradecanoyl]-alpha-D-glucosamine + H2O = 2-N,3-O-bis[(3R)-3-hydroxytetradecanoyl]-alpha-D-glucosaminyl 1-phosphate + UMP + 2 H(+) [RHEA:25213]
Step 6 of 6: tetraacyldisaccharide 4'-kinase (EC 2.7.1.130). Genes: lpxK (AX018_10818, A0A328YRD8)
  a lipid A disaccharide + ATP = a lipid IVA + ADP + H(+) [RHEA:67840]
